One subsystem of EMBL GEMs Lactobacillus silagei JCM 19001 IWT126, a genome-scale metabolic model of Lactobacillus silagei JCM 19001 IWT126: 3 reactions and 3 genes.
The model file names no subsystems; reactions are grouped by the subsystem or pathway that their identifiers have in BiGG, VMH, KEGG or MetaCyc, so a group may be only a fragment of its pathway.

1. Dihydroneopterin aldolase
   Dihydroneopterin -> Glycolaldehyde + 2 Amino 4 hydroxy 6 hydroxymethyl 7 8 dihydropteridine  (cytosol)
   Genes: WP_089136826.1 or WP_089136827.1

2. Dihydropteroate synthase
   4-Aminobenzoate + 2 Amino 4 hydroxy 6 hydroxymethyl 7 8 dihydropteridine -> Dihydropteroate + H2O  (cytosol)
   Genes: WP_089136824.1

3. PABB, EC 2.6.1.85
   Chorismate + Ammonium -> 4-amino-4-deoxychorismate + H2O  (cytosol)

Subsystem: Folate biosynthesis